Clusters of the STRING functional association network
Organism: Pseudoramibacter alactolyticus ATCC 23263
Each line gives the genes, then the name.

EFV01995.1, EFV01996.1, EFV01092.1, EFV00711.1, EFV00470.1 -> Iron hydrogenase, and NADH dehydrogenase (ubiquinone) activity
rnc, rpsP, era, rpsI, rpsF -> Mixed, incl. mRNA processing, and K Homology domain, type 2
rho, rbfA, infB, EFV02211.1, nusA, rimP, frr, pyrH, tsf, pnp, pyrG -> Mixed, incl. CTP metabolic process, and Transcription termination
rbfA, infB, EFV02211.1, nusA, rimP -> Ribosomal small subunit biogenesis, and Initiation factor
secG, ftsY, ffh, secA, secY, secE -> Protein targeting
EFV02218.1, rpoZ, EFV01740.1, rpoC, rpoB, EFV00789.1, greA, EFV00592.1, EFV00624.1, EFV00444.1, EFV00407.1 -> RNA polymerase, and DNA-binding domain superfamily
EFV02218.1, rpoZ, rpoC, rpoB, EFV00624.1, EFV00444.1 -> RNA polymerase, and Helicase superfamily c-terminal domain
EFV02863.1, EFV02864.1, EFV02865.1, EFV02616.1, EFV02617.1, EFV02618.1, EFV02619.1, EFV02622.1, EFV02623.1, EFV02625.1, EFV02483.1, EFV02484.1 -> Cell redox homeostasis, and acetyl-CoA biosynthetic process from pyruvate
atpB, atpE, atpF, EFV02719.1, atpA, atpG, atpD, atpC -> Proton-transporting ATP synthase complex
EFV02863.1, EFV02864.1, EFV02865.1, EFV02622.1, EFV02623.1, EFV02625.1 -> Mixed, incl. FAD dependent oxidoreductase, and Lipoic acid metabolism
glyS, aspS, tyrS, glnS, pheT, pheS, thrS, valS, leuS, EFV02089.1, alaS, EFV01933.1, serS, proS, argS, metG, trpS, lysS, ileS -> tRNA aminoacylation
aspS, glnS, pheT, pheS, thrS, valS, leuS, alaS, EFV01933.1, proS, argS, metG, lysS, ileS -> tRNA aminoacylation
glnS, pheT, leuS, proS, argS, metG, ileS -> Aminoacyl-tRNA synthetase, class Ia, anticodon-binding, and tRNA-binding domain
aspS, thrS, valS, alaS, EFV01933.1 -> Threonyl/alanyl tRNA synthetase, SAD, and histidine-tRNA ligase activity
EFV02491.1, ysxC, lepB-2, ylqF, rnhB, EFV02571.1, ychF, rsfS, EFV02364.1, nadD, EFV02366.1, cgtA, EFV02369.1 -> Mixed, incl. 50S ribosome-binding GTPase, and Ribosome assembly
rsfS, EFV02364.1, nadD, EFV02366.1, cgtA -> Ribosome assembly, and NAD biosynthetic process
EFV02491.1, ysxC, lepB-2, ylqF, rnhB, EFV02571.1 -> Mixed, incl. 50S ribosome-binding GTPase, and Peptidase S26
clpP, clpX, lon-2, trxB, EFV02573.1, groL, groS, hslU, hslV, clpB, msrB, EFV01418.1, htpG, hflB-2, trxA, EFV00987.1, hrcA, grpE, dnaK, dnaJ, EFV00415.1 -> Mixed, incl. Chaperone, and Protein catabolic process
clpP, clpX, lon-2, groL, groS, hslU, hslV, clpB, EFV01418.1, htpG, hflB-2, EFV00987.1, hrcA, grpE, dnaK, dnaJ -> Chaperone, and Protein catabolic process
groL, groS, hslU, hslV, clpB, htpG, EFV00987.1, hrcA, grpE, dnaK, dnaJ -> Chaperone, and Antigen processing-Cross presentation
groL, groS, htpG, dnaK, dnaJ -> Unfolded protein binding
trxB, EFV02573.1, msrB, trxA, EFV00415.1 -> Peroxidase, and Redox-active center
EFV02886.1, EFV02887.1, recJ, EFV02505.1, dtd, EFV02507.1, EFV02511.1, EFV02512.1, EFV02543.1, EFV02372.1 -> Mixed, incl. Rhodanese-like domain, and TGS domain
EFV02886.1, EFV02887.1, EFV02507.1, EFV02543.1, EFV02372.1 -> Rhodanese-like domain, and Carbon-sulfur lyase activity
recJ, EFV02505.1, dtd, EFV02511.1, EFV02512.1 -> Mixed, incl. TGS domain, and DHH family
ruvA, ruvB, queA, tgt, EFV02561.1, EFV02564.1, polA, recX, EFV02376.1, ligA, uvrC, holA, EFV02256.1, topA, polC, recA, priA, rnhA, uvrA, uvrB, EFV02024.1, mutL, mutS, EFV02100.1, EFV01525.1, EFV01630.1, radA, addA, EFV01776.1, EFV01778.1, EFV01823.1, sbcD, EFV01057.1, EFV01106.1, EFV01108.1, EFV01109.1, EFV01110.1, EFV01111.1, EFV01112.1, EFV01113.1, gidB, gidA, trmE, EFV01117.1, EFV01118.1, EFV01120.1, rnpA, dnaA, dnaN, EFV01125.1, recF, gyrB, gyrA, dnaX, EFV00872.1, holB, EFV00618.1, EFV00433.1 -> Mixed, incl. Catalytic activity, acting on DNA, and tRNA processing
ruvA, ruvB, queA, tgt, polA, recX, EFV02376.1, ligA, uvrC, holA, EFV02256.1, topA, polC, recA, priA, rnhA, uvrA, uvrB, EFV02024.1, mutL, mutS, EFV02100.1, EFV01525.1, EFV01630.1, radA, addA, EFV01776.1, EFV01778.1, EFV01823.1, sbcD, EFV01057.1, EFV01106.1, dnaN, dnaX, EFV00872.1, holB, EFV00618.1 -> Mixed, incl. Mismatch repair, and SOS response
polA, recX, EFV02376.1, ligA, uvrC, holA, EFV02256.1, topA, polC, recA, priA, rnhA, uvrA, uvrB, EFV02024.1, mutL, mutS, EFV02100.1, EFV01525.1, EFV01630.1, radA, EFV01823.1, sbcD, EFV01057.1, EFV01106.1, dnaN, dnaX, EFV00872.1, holB, EFV00618.1 -> Mismatch repair, and DNA repair complex
polA, recX, EFV02376.1, ligA, EFV02256.1, topA, recA, mutL, mutS, EFV01630.1, radA, EFV01823.1, sbcD, EFV01057.1, dnaN, EFV00618.1 -> DNA damage sensor activity, and DNA replication
polA, EFV02256.1, topA, mutL, mutS, EFV01630.1, sbcD, EFV01057.1, dnaN, EFV00618.1 -> DNA damage sensor activity, and Calcineurin-like phosphoesterase domain, ApaH type
polA, EFV02256.1, topA, EFV01630.1, EFV00618.1 -> Mixed, incl. 3-5 exonuclease, and Rad50/SbcC-type AAA domain
holA, polC, priA, rnhA, EFV02100.1, EFV01525.1, EFV01106.1, dnaX, EFV00872.1, holB -> DNA replication
holA, EFV02100.1, EFV01525.1, dnaX, holB -> DNA polymerase complex, and DNA polymerase III, alpha subunit
EFV02433.1, ackA, pta, EFV02319.1, pta-2, EFV02324.1, EFV02325.1, EFV02326.1, ppdK, EFV02307.1, pckA, ldh, EFV01352.1, EFV01104.1, EFV00964.1 -> Pyruvate metabolism, and Citrate synthase
EFV02561.1, EFV02564.1, EFV01108.1, EFV01109.1, EFV01110.1, EFV01111.1, EFV01112.1, EFV01113.1, gidB, gidA, trmE, EFV01117.1, EFV01118.1, EFV01120.1, rnpA, dnaA, EFV01125.1, recF, gyrB, gyrA, EFV00433.1 -> Mixed, incl. DNA topoisomerase, type IIA-like domain superfamily, and ParB/Sulfiredoxin
EFV01108.1, EFV01109.1, EFV01110.1, EFV01111.1, EFV01112.1, EFV01113.1, gidB, gidA, trmE, EFV01117.1, EFV01120.1, rnpA -> Mixed, incl. ParB/Sulfiredoxin, and tRNA processing
EFV01110.1, EFV01111.1, EFV01112.1, EFV01113.1, gidB, gidA, trmE -> Mixed, incl. ParB/Sulfiredoxin, and RNA (guanine-N7)-methylation
EFV02319.1, EFV02324.1, EFV02325.1, EFV02326.1, ldh -> Mixed, incl. Citrate synthase, and Allosteric enzyme
dnaA, EFV01125.1, recF, gyrB, gyrA -> Topoisomerase, and DNA replication initiation
EFV02490.1, gltX, EFV02373.1, gatC, gatA, gatB, rph, rdgB, EFV02384.1, maf, EFV01544.1, rumA, EFV01546.1 -> Mixed, incl. glutaminyl-tRNA synthase (glutamine-hydrolyzing) activity, and Inosine triphosphate pyrophosphatase-like
